Cellular respiration > oxidative phosphorylation > ATP synthase complex > peripheral MF1 subcomplex > subunit beta
Hordeum vulgare, MapMan bin assignment (PLAZA 5.0)

Identifier: 2.4.6.2.2
Parent bin: Cellular respiration > oxidative phosphorylation > ATP synthase complex > peripheral MF1 subcomplex

Genes assigned to this bin (2):
- Horvu_MOREX_1H01G542800
- Horvu_MOREX_3H01G375400
